RNA biosynthesis > RNA polymerase II-dependent transcription > transcription initiation > TFIIh basal transcription factor complex > CAK kinase module
Anthoceros agrestis, MapMan bin assignment (PLAZA 5.0)

Identifier: 15.3.3.5.2
Parent bin: RNA biosynthesis > RNA polymerase II-dependent transcription > transcription initiation > TFIIh basal transcription factor complex
Child terms with annotated genes: RNA biosynthesis > RNA polymerase II-dependent transcription > transcription initiation > TFIIh basal transcription factor complex > CAK kinase module > cyclin component (1); RNA biosynthesis > RNA polymerase II-dependent transcription > transcription initiation > TFIIh basal transcription factor complex > CAK kinase module > cyclin-dependent kinase component (1); RNA biosynthesis > RNA polymerase II-dependent transcription > transcription initiation > TFIIh basal transcription factor complex > CAK kinase module > scaffolding component TFB3 (1)

RNA biosynthesis > RNA polymerase II-dependent transcription > transcription initiation > TFIIh basal transcription factor complex > CAK kinase module > cyclin component (1):
AagrBONN_evm.TU.Sc2ySwM_344.774

RNA biosynthesis > RNA polymerase II-dependent transcription > transcription initiation > TFIIh basal transcription factor complex > CAK kinase module > cyclin-dependent kinase component (1):
AagrBONN_evm.TU.Sc2ySwM_228.1705

RNA biosynthesis > RNA polymerase II-dependent transcription > transcription initiation > TFIIh basal transcription factor complex > CAK kinase module > scaffolding component TFB3 (1):
AagrBONN_evm.TU.Sc2ySwM_344.3285
